AMP biosynthesis via salvage pathway in Athene cunicularia

Class: Purine metabolism. Proteins placed by automatic annotation (unreviewed entries).

Sub-pathway: AMP from adenosine
Step 1 of 1: adenosine kinase (EC 2.7.1.20). Genes: ADK (A0A663LJ00)
  adenosine + ATP = AMP + ADP + H(+) [RHEA:20824]
